A KEGG organism pathway
Organism: Candidatus Zinderia insecticola (Prokaryotes > Bacteria > Betaproteobacteria > Zinderia)
Projected from a reference pathway through KEGG orthologs, so not all of it need apply to this organism.
Only part of this genome's gene assignments is listed here.

[Reactions]
Ubiquinone + NADH + H+ => Ubiquinol + NAD+. Ubiquinone + NADH + H+ + 4 H+ <=> Ubiquinol + NAD+ + 4 H+ (R11945, EC 7.1.1.2). Catalysed by NADH-quinone oxidoreductase subunit A: nuoA (ZICARI_109); NADH-quinone oxidoreductase subunit B: nuoB (ZICARI_108); NADH-quinone oxidoreductase subunit C: nuoC (ZICARI_107); NADH-quinone oxidoreductase subunit D: nuoD (ZICARI_106); NADH-quinone oxidoreductase subunit E: nuoE (ZICARI_105); NADH-quinone oxidoreductase subunit F: nuoF (ZICARI_104); NADH-quinone oxidoreductase subunit G: nuoG (ZICARI_103); NADH-quinone oxidoreductase subunit H: nuoH (ZICARI_102); NADH-quinone oxidoreductase subunit I: nuoI (ZICARI_101); NADH-quinone oxidoreductase subunit J: nuoJ (ZICARI_100); NADH-quinone oxidoreductase subunit K: nuoK (ZICARI_099); NADH-quinone oxidoreductase subunit L: nuoL (ZICARI_098); NADH-quinone oxidoreductase subunit M: nuoM (ZICARI_097); NADH-quinone oxidoreductase subunit N: nuoN (ZICARI_096).

[Other genes on the map]
cyoE (ZICARI_230): heme o synthase [K02257; EC 2.5.1.141]
cyoA (ZICARI_040): cytochrome o ubiquinol oxidase subunit II [K02297; EC 7.1.1.3]
cyoD (ZICARI_038): cytochrome o ubiquinol oxidase subunit IV [K02300]

The pathway described above: Oxidative phosphorylation - Candidatus Zinderia insecticola
KEGG pathway zin00190
Class: Metabolism > Energy metabolism

[Modules complete in this genome]
NADH:quinone oxidoreductase, prokaryotes (M00144)
